Organism: Canis lupus familiaris

Receptors in cell-cell communication lists:
- ITGA5: listed by ConnectomeDB2025; inferred from the human pair; PMID 12695522
- ITGA6: listed by ConnectomeDB2025; inferred from the human pair; PMID 12695522
- ITGAV: listed by ConnectomeDB2025; inferred from the human pair; PMID 12695522
- ITGB1: listed by ConnectomeDB2025; inferred from the human pair; PMID 12695522
- ITGB3: listed by ConnectomeDB2025; inferred from the human pair; PMID 12695522
- NOTCH1: listed by ConnectomeDB2025; inferred from the human pair; PMID 12050162, 24308033

Ligand: CCN3